UDP-alpha-D-xylose biosynthesis in Microcebus murinus

Class: Nucleotide-sugar biosynthesis. Proteins placed by automatic annotation (unreviewed entries).

Sub-pathway: UDP-alpha-D-xylose from UDP-alpha-D-glucuronate
Step 1 of 1: UDP-glucuronate decarboxylase (EC 4.1.1.35). Genes: UXS1 (A0A8B7EHK6)
  UDP-alpha-D-glucuronate + H(+) = UDP-alpha-D-xylose + CO2 [RHEA:23916]
